Methane metabolism - Pampinifervens diazotrophicum
KEGG pathway pdiz00680
Organism: Pampinifervens diazotrophicum (Prokaryotes > Bacteria > Aquificota > Pampinifervens)
Genes are placed on KEGG's reference pathway by orthology. The organism may not use every step.
Only part of this genome's gene assignments is listed here.
Class: Metabolism > Energy metabolism

Methane is metabolized principally by methanotrophs and methanogens in the global carbon cycle. Methanotrophs consume methane as the only source of carbon, while methanogens produce methane as a metabolic byproduct. Methylotrophs, which are microorganisms that can obtain energy for growth by oxidizing one-carbon compounds, such as methanol and methane, are situated between methanotrophs and methanogens. Methanogens can obtain energy for growth by converting a limited number of substrates to methane under anaerobic conditions. Three types of methanogenic pathways are known: CO2 to methane, methanol to methane, and acetate to methane. Methanogens use 2-mercaptoethanesulfonate (CoM; coenzyme M) as the terminal methyl carrier in methanogenesis and have four enzymes for CoM biosynthesis. Coenzyme B-Coenzyme M heterodisulfide reductase (Hdr), requiring for the final reaction steps of methanogenic pathway, is divided into two types: cytoplasmic HdrABC in most methanogens and membrane-bound HdrED in Methanosarcina species. In methanotrophs and methyltrophs methane is oxidized to form formaldehyde, which is at the diverging point for further oxidation to CO2 for energy source and assimilation for biosynthesis. There are three pathways that convert formaldehyde to C2 or C3 compounds: serine pathway, ribulose monophosphate pathway, and xylulose monophosphate pathway. The first two pathways are found in prokaryotes and the third is found in yeast. As a special case of methylotrophs, various amines can be used as carbon sources in trimethylamine metabolism.

Reactions
2-Phospho-D-glycerate <=> Phosphoenolpyruvate. 2-Phospho-D-glycerate <=> Phosphoenolpyruvate + H2O (R00658, EC 4.2.1.11). Catalysed by enolase 1/2/3: eno (IAE16_04365).
Acetate <=> Acetyl-CoA. ATP + Acetate + CoA <=> AMP + Diphosphate + Acetyl-CoA (R00235, EC 6.2.1.1). Catalysed by acetyl-CoA synthetase: acs (IAE16_00835).
Glycerone phosphate <=> D-Fructose 1,6-bisphosphate. D-Fructose 1,6-bisphosphate <=> Glycerone phosphate + D-Glyceraldehyde 3-phosphate (R01068, EC 4.1.2.13). Catalysed by fructose 1,6-bisphosphate aldolase/phosphatase: fbp (IAE16_09125); fructose-bisphosphate aldolase / 2-amino-3,7-dideoxy-D-threo-hept-6-ulosonate synthase: IAE16_05120.
D-Fructose 1,6-bisphosphate => D-Fructose 6-phosphate. D-Fructose 1,6-bisphosphate + H2O <=> D-Fructose 6-phosphate + Orthophosphate (R00762, EC 3.1.3.11). Catalysed by fructose 1,6-bisphosphate aldolase/phosphatase: fbp.
3-Phospho-D-glycerate => 3-Phosphonooxypyruvate. 3-Phospho-D-glycerate + NAD+ <=> 3-Phosphonooxypyruvate + NADH + H+ (R01513, EC 1.1.1.95). Catalysed by D-3-phosphoglycerate dehydrogenase / 2-oxoglutarate reductase: serA (IAE16_09730).
Formate => CO2. Formate + NAD+ <=> H+ + CO2 + NADH (R00519, EC 1.17.1.9). Catalysed by formate dehydrogenase major subunit: fdnG (IAE16_08215); formate dehydrogenase iron-sulfur subunit: fdxH (IAE16_08210).
